MapMan bin: Protein homeostasis > ubiquitin-proteasome system > 26S proteasome > 20S core particle > alpha-type components > component alpha type-4
Species: Lactuca sativa
Database: MapMan bin assignment (PLAZA 5.0)
Identifier: 19.2.5.1.1.4
Parent bin: Protein homeostasis > ubiquitin-proteasome system > 26S proteasome > 20S core particle > alpha-type components

Genes assigned to this bin (1):
- Lsat_1_v5_gn_4_145821
